Hippo signaling pathway - Mastomys coucha (southern multimammate mouse)
KEGG pathway mcoc04390
Organism: Mastomys coucha (southern multimammate mouse) (Eukaryotes > Animals > Mammals > Rodents)
Derived from the reference map by orthology, which does not show that the pathway is active here.
Class: Environmental Information Processing > Signal transduction

Hippo signaling is an evolutionarily conserved signaling pathway that controls organ size from flies to humans. In humans and mice, the pathway consists of the MST1 and MST2 kinases, their cofactor Salvador and LATS1 and LATS2. In response to high cell densities, activated LATS1/2 phosphorylates the transcriptional coactivators YAP and TAZ, promoting its cytoplasmic localization, leading to cell apoptosis and restricting organ size overgrowth. When the Hippo pathway is inactivated at low cell density, YAP/TAZ translocates into the nucleus to bind to the transcription enhancer factor (TEAD/TEF) family of transcriptional factors to promote cell growth and proliferation. YAP/TAZ also interacts with other transcriptional factors or signaling molecules, by which Hippo pathway-mediated processes are interconnected with those of other key signaling cascades, such as those mediated by TGF-beta and Wnt growth factors.

## Interactions and regulation (reference wiring, genes placed by orthology)
* Crb2/Crb1 binds Crb2/Crb1.
* Cdh1 binds Cdh1.
* Pard3 binds Pard6a/Pard6g/Pard6b.
* Pard6a/Pard6g/Pard6b binds Prkcz/Prkci.
* Patj binds Pals1.
* Pals1 binds Amot.
* Amot binds Yap1/Wwtr1.
* Limd1/Ajuba/Wtip inhibits Sav1 and Lats2/Lats1.
* Lats2/Lats1 inhibits Yap1/Wwtr1 by phosphorylation.
* The complex of Llgl1/Llgl2 + Scrib + Dlg1 group (Dlg1, Dlg2, Dlg3, Dlg4, Dlg5) indirectly inhibits Yap1/Wwtr1.
* The complex of Wwc1 + Nf2 + Frmd6 indirectly activates Stk3.
* Stk3 activates Lats2/Lats1 and Mob1b/Mob1a by phosphorylation.
* Fbxw11/Btrc inhibits Yap1/Wwtr1.
* Csnk1d/116075903 [CSNK1E] inhibits Yap1/Wwtr1.
* The complex of Yap1/Wwtr1 + Tp73 induces expression of Bbc3.
* The complex of Yap1/Wwtr1 + Tead3 group (Tead3, Tead4, Tead2, Tead1) induces expression of Ccn2/116097926 [CTGF] and Gli2.
* Tgfb1/Tgfb2/Tgfb3 activates Tgfbr1/Tgfbr2.
* Tgfbr1/Tgfbr2 activates Smad2/Smad3 by phosphorylation.
* Smad2/Smad3 activates Bmpr1a/Bmpr1b/Bmpr2 and Smad1 by phosphorylation.
* Smad2/Smad3 binds Smad4.
* Bmpr1a/Bmpr1b/Bmpr2 activates Smad1 by phosphorylation.
* Smad1 binds Smad4.
* The complex of Smad7 + Yap1 inhibits Tgfbr1/Tgfbr2 and Smad2/Smad3.
* Rassf6 inhibits Stk3.
* Rassf1 activates Stk3.
* Ppp2ca group (Ppp2ca, Ppp2cb, Ppp2r1b, Ppp2r1a, Ppp2r2c, Ppp2r2a, Ppp2r2b, Ppp2r2d) inhibits Stk3 by dephosphorylation.
* Ppp2ca group activates Yap1/Wwtr1 by dephosphorylation.
* The complex of Ppp1cb/Ppp1ca/Ppp1cc + Tp53bp2 activates Yap1/Wwtr1 by dephosphorylation.
* Yap1/Wwtr1 induces expression of Areg, Birc5, Afp, Itgb2/116086631 [ITGB2] and Fgf1.
* The complex of Smad4 + Yap1/Wwtr1 + Smad2/Smad3 induces expression of Smad7, Serpine1 and Ccn2/116097926 [CTGF].
* Bmp2 group (Bmp2, Bmp4, Bmp5, Bmp6, Bmp7, Gdf5, Gdf6, Gdf7, Amh, 116095763 [BMP8], 116095764 [BMP8]) activates Bmpr1a/Bmpr1b/Bmpr2.
* Wnt1 group (Wnt1, Wnt2b, Wnt2, Wnt3, Wnt3a, Wnt4, Wnt5a, Wnt5b, Wnt6, Wnt7b, Wnt7a, Wnt8a, Wnt8b, Wnt9a, Wnt10b, Wnt10a, Wnt11, Wnt16) activates Fzd7 group (Fzd7, Fzd1, Fzd2, Fzd3, Fzd4, Fzd8, Fzd5, Fzd6, Fzd10, Fzd9).
* Fzd7 group activates Dvl2/Dvl3/Dvl1.
* The complex of Csnk1d/116075903 [CSNK1E] + Dvl2/Dvl3/Dvl1 inhibits Gsk3b.
* Gsk3b inhibits the complex of Ctnnb1 + Apc2/Apc + Axin1/Axin2 by phosphorylation.
* The complex of Wwtr1 + Ywhaq group (Ywhaq, Ywhaz, Ywhab, Ywhae, Ywhag, Ywhah, 116068539 [YWHAB_Q_Z]) inhibits Csnk1d/116075903 [CSNK1E].
* Ctnnb1 activates Tcf7 group (Tcf7, Tcf7l1, Tcf7l2, Lef1).
* The complex of Smad1 + Smad4 + Yap1 induces expression of Id1 and Id2.
* The complex of Tcf7 group + Tead3 group + Yap1 induces expression of Axin1/Axin2, Nkd1/Nkd2, Myc, Ccnd1/Ccnd2/Ccnd3, Sox2, Snai2 and Birc5/116072766 [BIRC2_3]/116072810 [BIRC2_3].
* Actb/Actg1/116099290 [ACTB_G1] indirectly activates Stk3.
* Ctnna3/Ctnna1/Ctnna2 activates Ywhaq group.
* Ywhaq group binds Yap1/Wwtr1.

## Genes
* Wnt2b (116093560): protein Wnt-2b isoform X1 [K00182]
* Wnt2 (116098605): protein Wnt-2 [K00182]
* Wnt3 (116077475): proto-oncogene Wnt-3 [K00312]
* Wnt3a (116078862): protein Wnt-3a [K00312]
* Wnt4 (116096876): protein Wnt-4 [K00408]
* Wnt5a (116084455): protein Wnt-5a isoform X1 [K00444]
* Wnt5b (116099495): protein Wnt-5b [K00444]
* Wnt6 (116088584): protein Wnt-6 [K00445]
* Wnt7b (116077324): protein Wnt-7b isoform X1 [K00572]
* Wnt7a (116099270): protein Wnt-7a [K00572]
* Wnt8a (116087814): protein Wnt-8a [K00714]
* Wnt8b (116103897): protein Wnt-8b [K00714]
* Wnt9a (116078860): protein Wnt-9a isoform X1 [K01064]
* Wnt10b (116079174): protein Wnt-10b [K01357]
* Wnt10a (116088586): protein Wnt-10a isoform X1 [K01357]
* Wnt11 (116102613): protein Wnt-11 isoform X1 [K01384]
* Wnt16 (116098622): protein Wnt-16 [K01558]
* Apc2 (116075850): adenomatous polyposis coli protein 2 isoform X1 [K02085]
* Apc (116086966): adenomatous polyposis coli protein isoform X1 [K02085]
* Ctnnb1 (116073724): catenin beta-1 [K02105]
* Axin1 (116076684): axin-1 isoform X1 [K02157]
* Fzd2 (116078405): frizzled-2 isoform X1 [K02235]
* Fzd3 (116085420): frizzled-3 isoform X1 [K02329]
* Dvl2 (116079062): segment polarity protein dishevelled homolog DVL-2 isoform X1 [K02353]
* Dvl3 (116085718): segment polarity protein dishevelled homolog DVL-3 isoform X1 [K02353]
* Dvl1 (116097159): segment polarity protein dishevelled homolog DVL-1 isoform X1 [K02353]
* Fzd4 (116102539): frizzled-4 [K02354]
* Fzd8 (116086824): frizzled-8 [K02375]
* Fzd5 (116088518): frizzled-5 [K02375]
* Fzd6 (116081996): frizzled-6 [K02376]
* Fzd7 (116088479): frizzled-7 [K02432]
* Fzd1 (116097454): frizzled-1 [K02432]
* Tcf7 (116077224): transcription factor 7 isoform X1 [K02620]
* Fzd10 (116068468): frizzled-10 [K02842]
* Fzd9 (116070947): frizzled-9 [K02842]
* Gsk3b (116085894): glycogen synthase kinase-3 beta isoform X1 [K03083; EC 2.7.11.26]
* Wnt1 (116082044): proto-oncogene Wnt-1 [K03209]
* Nkd1 (116069820): protein naked cuticle homolog 1 [K03213]
* Nkd2 (116083926): protein naked cuticle homolog 2 [K03213]
* Fbxw11 (116078965): F-box/WD repeat-containing protein 11 isoform X1 [K03362]
* Btrc (116103918): F-box/WD repeat-containing protein 1A isoform X1 [K03362]
* Ppp2r1b (116073310): serine/threonine-protein phosphatase 2A 65 kDa regulatory subunit A beta isoform isoform X1 [K03456]
* Ppp2r1a (116079262): serine/threonine-protein phosphatase 2A 65 kDa regulatory subunit A alpha isoform [K03456]
* Serpine1 (116070958): plasminogen activator inhibitor 1 [K03982]
* Pard3 (116070446): partitioning defective 3 homolog isoform X1 [K04237]
* Ppp2r2c (116070475): protein phosphatase 2, regulatory subunit B, gamma isoform X1 [K04354]
* Ppp2r2a (116085366): serine/threonine-protein phosphatase 2A 55 kDa regulatory subunit B alpha isoform isoform X1 [K04354]
* Ppp2r2b (116087108): serine/threonine-protein phosphatase 2A 55 kDa regulatory subunit B beta isoform isoform X1 [K04354]
* Ppp2r2d (116103147): serine/threonine-protein phosphatase 2A 55 kDa regulatory subunit B delta isoform isoform X1 [K04354]
* Myc (116082253): myc proto-oncogene protein [K04377]
* Ppp2ca (116077586): serine/threonine-protein phosphatase 2A catalytic subunit alpha isoform [K04382; EC 3.1.3.16]
* Ppp2cb (116104772): serine/threonine-protein phosphatase 2A catalytic subunit beta isoform [K04382; EC 3.1.3.16]
* Axin2 (116076714): axin-2 [K04385]
* Tgfbr2 (116073579): TGF-beta receptor type-2 isoform X1 [K04388; EC 2.7.11.30]
* Stk3 (116082317): serine/threonine-protein kinase 3 [K04412]
* Tcf7l1 (116099088): transcription factor 7-like 1 isoform X1 [K04490]
* Tcf7l2 (116104020): transcription factor 7-like 2 isoform X1 [K04491]
* Lef1 (116093789): lymphoid enhancer-binding factor 1 isoform X1 [K04492]
* Smad2 (116087365): mothers against decapentaplegic homolog 2 isoform X1 [K04500]
* Smad4 (116087335): mothers against decapentaplegic homolog 4 [K04501]
* Ccnd1 (116103285): G1/S-specific cyclin-D1 isoform X1 [K04503]
* Bmp4 (116084889): bone morphogenetic protein 4 isoform X1 [K04662]
* Bmp5 (116072791): bone morphogenetic protein 5 [K04663]
* Gdf5 (116092483): growth/differentiation factor 5 [K04664]
* Amh (116075965): muellerian-inhibiting factor [K04665]
* Bmpr2 (116088482): bone morphogenetic protein receptor type-2 isoform X1 [K04671; EC 2.7.11.30]
* Bmpr1a (116085235): bone morphogenetic protein receptor type-1A [K04673; EC 2.7.11.30]
* Tgfbr1 (116095983): TGF-beta receptor type-1 isoform X1 [K04674; EC 2.7.11.30]
* Smad1 (116069629): mothers against decapentaplegic homolog 1 isoform X1 [K04676]
* Id1 (116091178): DNA-binding protein inhibitor ID-1 isoform X1 [K04680]
* Cdh1 (116070104): cadherin-1 [K05689]
* Ctnna3 (116074727): catenin alpha-3 isoform X1 [K05691]
* Ctnna1 (116086989): catenin alpha-1 [K05691]
* Ctnna2 (116099100): catenin alpha-2 isoform X1 [K05691]
* Actb (116068700): actin, cytoplasmic 1 [K05692]
* Actg1 (116078777): actin, cytoplasmic 2 [K05692]
* 116099290: actin-85C-like [K05692]
* Snai2 (116085616): zinc finger protein SNAI2 [K05706]
* Prkci (116095037): protein kinase C iota type isoform X1 [K06069; EC 2.7.11.13]
* Pals1 (116080056): MAGUK p55 subfamily member 5 isoform X1 [K06091]
* Patj (116096267): inaD-like protein isoform X1 [K06092]
* Pard6a (116070066): partitioning defective 6 homolog alpha isoform X1 [K06093]
* Pard6g (116087400): partitioning defective 6 homolog gamma [K06093]
* Pard6b (116091834): partitioning defective 6 homolog beta [K06093]
* Llgl1 (116076874): lethal(2) giant larvae protein homolog 1 [K06094]
* Llgl2 (116078070): LLGL scribble cell polarity complex component 2 isoform X1 [K06094]
* Ppp1cb (116079614): serine/threonine-protein phosphatase PP1-beta catalytic subunit isoform X1 [K06269; EC 3.1.3.16]
* Ppp1ca (116103326): serine/threonine-protein phosphatase PP1-alpha catalytic subunit [K06269; EC 3.1.3.16]
* Ppp1cc (116104637): serine/threonine-protein phosphatase PP1-gamma catalytic subunit [K06269; EC 3.1.3.16]
* Itgb2 (116074875): integrin beta-2 [K06464]
* 116086631: integrin beta-2-like protein [K06464]
* Ywhae (116078815): 14-3-3 protein epsilon isoform X1 [K06630]
* Mob1b (116071456): MOB kinase activator 1 [K06685]
* Mob1a (116099136): MOB kinase activator 1 [K06685]
* 116097926: connective tissue growth factor (insulin-like growth factor-binding protein 8) [K06827]
* Ccn2 (116097927): connective tissue growth factor (insulin-like growth factor-binding protein 8) [K06827]
* Birc5 (116078576): baculoviral IAP repeat-containing protein 5 [K08731]
* Lats2 (116084859): serine/threonine-protein kinase LATS2 [K08791; EC 2.7.11.1]
* Lats1 (116097735): serine/threonine-protein kinase LATS1 [K08791; EC 2.7.11.1]
* Csnk1d (116079151): casein kinase I isoform X1 [K08959; EC 2.7.11.1]
* 116075903: casein kinase I isoform X1 [K08960; EC 2.7.11.1]
* Tead3 (116074428): transcriptional enhancer factor TEF-5 [K09448]
* Tead4 (116099640): transcriptional enhancer factor TEF-3 isoform X1 [K09448]
* Tead2 (116102182): transcriptional enhancer factor TEF-4 [K09448]
* Tead1 (116102813): transcriptional enhancer factor TEF-1 isoform X1 [K09448]
* Areg (116070647): amphiregulin [K09782]
* Rassf1 (116072255): ras association domain-containing protein 1 isoform X1 [K09850]
* Rassf6 (116070635): Ras association domain-containing protein 6 [K09854]
* Bbc3 (116101682): bcl-2-binding component 3 isoform X1 [K10132]
* Tp73 (116097111): tumor protein p73 isoform X1 [K10148]
* Ccnd2 (116099629): G1/S-specific cyclin-D2 [K10151]
* Ccnd3 (116075067): G1/S-specific cyclin-D3 [K10152]
* Dlg4 (116079061): disks large homolog 4 isoform X1 [K11828]
* Dlg2 (116102565): disks large homolog 2 isoform X1 [K12075]
* Dlg1 (116085801): disks large homolog 1 isoform X1 [K12076]
* Tgfb1 (116101857): transforming growth factor beta-1 proprotein [K13375]
* Tgfb2 (116068447): transforming growth factor beta-2 proprotein [K13376]
* Tgfb3 (116080097): transforming growth factor beta-3 proprotein [K13377]
* Bmpr1b (116093866): bone morphogenetic protein receptor type-1B isoform X1 [K13578; EC 2.7.11.30]
* 116072766: baculoviral IAP repeat-containing protein 3 isoform X1 [K16060]
* 116072810: baculoviral IAP repeat-containing protein 2 isoform X1 [K16060]
* Afp (116070630): alpha-fetoprotein [K16144]
* Scrib (116074274): protein scribble homolog isoform X1 [K16175]
* 116068539: 14-3-3 protein theta-like [K16197]
* Ywhaq (116079782): 14-3-3 protein theta [K16197]
* Ywhaz (116081762): 14-3-3 protein zeta/delta [K16197]
* Ywhab (116091353): 14-3-3 protein beta/alpha [K16197]
* Ywhag (116068554): 14-3-3 protein gamma [K16198]
* Ywhah (116069796): 14-3-3 protein eta [K16198]
* Bmp6 (116082765): bone morphogenetic protein 6 [K16620]
* Bmp7 (116091480): bone morphogenetic protein 7 [K16621]
* 116095763: bone morphogenetic protein 8 [K16622]
* 116095764: bone morphogenetic protein 8 [K16622]
* Crb2 (116090097): protein crumbs [K16681]
* Crb1 (116100346): protein crumbs [K16681]
* Limd1 (116073733): LIM domain-containing protein [K16682]
* Ajuba (116084833): LIM domain-containing protein [K16682]
* Wtip (116102009): LIM domain-containing protein [K16682]
* Nf2 (116069367): merlin isoform X1 [K16684]
* Wwc1 (116079242): protein KIBRA [K16685]
* Sav1 (116079830): scaffold protein salvador [K16686]
* Yap1 (116073817): transcriptional coactivator YAP1 [K16687]
* Sox2 (116095083): transcription factor SOX-2 [K16796]
* Gli2 (116097764): zinc finger protein GLI2 isoform X1 [K16798]
* Amot (116096797): angiomotin [K16819]
* Wwtr1 (116092898): WW domain-containing transcription regulator protein 1 [K16820]
* Frmd6 (116080628): FERM domain-containing protein 6 [K16822]
* Tp53bp2 (116068089): apoptosis-stimulating of p53 protein 2 isoform X1 [K16823]
* Id2 (116080599): DNA-binding protein inhibitor ID-2 [K17693]
* Fgf1 (116087087): fibroblast growth factor 1 isoform X1 [K18496]
* Prkcz (116095810): protein kinase C zeta type [K18952; EC 2.7.11.13]
* Smad7 (116087361): mothers against decapentaplegic homolog 7 [K19631]
* Gdf6 (116088086): growth/differentiation factor 6 [K20012]
* Gdf7 (116079977): growth/differentiation factor 7 [K20013]
* Dlg3 (116087114): disks large homolog 3 isoform X1 [K21098]
* Bmp2 (116090993): bone morphogenetic protein 2 [K21283]
* Smad3 (116073193): mothers against decapentaplegic homolog 3 [K23605]
* Dlg5 (116085355): discs large protein 5 [K24050]
